Menaquinone biosynthesis in Thalassospiraceae bacterium LMO-JJ14

Genome GCA_021555105.2 (Alphaproteobacteria); 4 of 12 orthologous groups present.

- MenH, 2-succinyl-6-hydroxy-2,4-cyclohexadiene-1-carboxylate synthase (COG0596; EC 4.2.99.20): L2D14_01185 (WNK00055.1, 255 aa), L2D14_01355 (WNK00087.1, 319 aa), L2D14_03795 (WNK00553.1, 286 aa), L2D14_05620 (WNK00904.1, 252 aa), L2D14_05700 (WNK00920.1, 285 aa), L2D14_06540 (WNK01077.1, 235 aa), L2D14_07005 (WNK01169.1, 280 aa), L2D14_07815 (WNK01326.1, 287 aa), L2D14_08720 (WNK01504.1, 299 aa), L2D14_10475 (WNJ98298.1, 380 aa), L2D14_10720 (WNJ98346.1, 228 aa), L2D14_11110 (WNJ98419.1, 286 aa), L2D14_11775 (WNJ98547.1, 285 aa), L2D14_12670 (WNJ98719.1, 270 aa), L2D14_13955 (WNJ98967.1, 258 aa), L2D14_14345 (WNJ99041.1, 298 aa), L2D14_16530 (WNJ99463.1, 264 aa), L2D14_16555 (WNJ99468.1, 291 aa)
  5-enolpyruvoyl-6-hydroxy-2-succinyl-cyclohex-3-ene-1-carboxylate = (1R,6R)-6-hydroxy-2-succinyl-cyclohexa-2,4-diene-1-carboxylate + pyruvate
- MenE/FadK, O-succinylbenzoic acid-CoA ligase (COG0318; EC 6.2.1.26): L2D14_05505 (WNK00881.1, 480 aa), L2D14_05645 (WNK00909.1, 537 aa), L2D14_05650 (WNK00910.1, 538 aa), L2D14_05655 (WNK00911.1, 540 aa), L2D14_05685 (WNK00917.1, 552 aa), L2D14_05930 (WNK00960.1, 507 aa), L2D14_07045 (WNK01177.1, 560 aa), L2D14_07085 (WNK01184.1, 574 aa), L2D14_12680 (WNJ98721.1, 508 aa), L2D14_14220 (WNJ99016.1, 543 aa), L2D14_14715 (WNJ99112.1, 476 aa), L2D14_16565 (WNJ99470.1, 559 aa)
  2-succinylbenzoate + ATP + CoA = 2-succinylbenzoyl-CoA + AMP + diphosphate
- FadM, 1,4-dihydroxy-2-naphthoyl-CoA hydrolase (COG0824; EC 3.1.2.28): L2D14_00050 (WNJ99834.1, 164 aa), L2D14_06715 (WNK01112.1, 160 aa), L2D14_14065 (WNJ98987.1, 147 aa), L2D14_14175 (WNJ99008.1, 147 aa), L2D14_14180 (WNJ99009.1, 148 aa)
  1,4-dihydroxy-2-naphthoyl-CoA + H2O = 1,4-dihydroxy-2-naphthoate + CoA + H(+)
- MtnN, Futalosine hydrolase (COG0775; EC 3.2.2.26): L2D14_12995 (WNJ98781.1, 225 aa)
  futalosine + H2O = dehypoxanthine futalosine + hypoxanthine
Not found in this genome: MenF (COG1169), MenD (COG1165), MenC (COG1441), MenB (COG0447), MenA (COG1575), MqnA (COG1427), Add (COG1816), MqnD (COG2107)
